Gut microbiome atlas model msp_0290: Glyoxylate and dicarboxylate metabolism
Organism: Anaeromassilibacillus sp. Marseille-P3876 (metagenomic species pangenome msp_0290)
9 reactions.
The model file names no subsystems; reactions are grouped by the subsystem or pathway that their identifiers have in BiGG, VMH, KEGG or MetaCyc, so a group may be only a fragment of its pathway.

1. 4-Hydroxy-2-oxoglutarate glyoxylate-lyase (rxn00328), EC 4.1.3.16, 4.1.1.3, 4.1.2.14
   4-Hydroxy-2-oxoglutarate => Pyruvate + Glyoxalate  (cytosol)

2. Glycolate:NAD+ oxidoreductase (rxn00512), EC 1.1.1.26, 1.1.1.29
   NADH + Glyoxalate + H+ => NAD + Glycolate  (cytosol)

3. Formate:NAD+ oxidoreductase (rxn00371), EC 1.2.1.2
   NAD + Formate => NADH + CO2  (cytosol)

4. glycine synthase (rxn00908), EC 2.1.2.10
   NAD + Glycine + Tetrahydrofolate <=> NADH + CO2 + NH3 + 5-10-Methylenetetrahydrofolate  (cytosol)

5. 2-Phosphoglycolate phosphohydrolase (rxn00980), EC 3.1.3.18
   H2O + 2-Phosphoglycolate => Phosphate + H+ + Glycolate  (cytosol)

6. (R)-Glycerate:NAD+ oxidoreductase (rxn01280), EC 1.1.1.60
   NADH + H+ + Tartronate semialdehyde => NAD + Glycerate  (cytosol)

7. (R)-Glycerate:NADP+ oxidoreductase (rxn01281), EC 1.1.1.60
   NADPH + H+ + Tartronate semialdehyde => NADP + Glycerate  (cytosol)

8. (R)-3-Hydroxybutanoyl-CoA:NADP+ oxidoreductase (rxn01453), EC 1.1.1.36
   NADPH + H+ + Acetoacetyl-CoA => NADP + (R)-3-Hydroxybutanoyl-CoA  (cytosol)

9. L-Glutamate:ferredoxin oxidoreductase (transaminating) (rxn12822), EC 1.4.7.1
   2-Oxoglutarate + L-Glutamine + 2 H+ + 2 Reducedferredoxin => 2 L-Glutamate + 2 Oxidizedferredoxin  (cytosol)